Sphingolipid metabolism

Organism: Chara braunii
Source: Plant Reactome R-CBA-1119325; GO: sphingolipid metabolic process (GO:0006665)

Inferred computationally, by protein orthology, from the curated rice pathway; names of forms and residue numbers follow that pathway's proteins.

Part of: Fatty acid and lipid metabolism

Steps, following the curated links (steps without a link are placed after those that make their inputs):

Step 1: Formation of dihydroceramide
Inputs: SPA [endoplasmic reticulum membrane] + LCFA-CoA [cytosol]
Outputs: DHCE [endoplasmic reticulum membrane] + CoA-SH [cytosol]
Catalysed by: Homologues of SAT [endoplasmic reticulum membrane], sphingosine N-acyltransferase activity (EC 2.3.1.24)
Where:
  SPA = sphinganine
  LCFA-CoA = long-chain fatty acyl-CoA
  DHCE = dihydroceramide
  CoA-SH = coenzyme A(4-)
  Homologues of SAT = any of CBR_g48653, CBR_g50435
Leads to: step 2

Step 2: Formation of phytoceramide
Inputs: O2 [cytosol] + DHCE [endoplasmic reticulum membrane] + NADPH [cytosol]
Outputs: phytoceramide [endoplasmic reticulum membrane] + H2O + NADP+ [cytosol]
Catalysed by: FAH [endoplasmic reticulum membrane], fatty acid 2-hydroxylase activity
Where:
  FAH = any of CBR_g39369, CBR_g34020

Step 3: Formation of phosphoethanolamine
Inputs: SPAP
Outputs: HXAL + PETA
Location: cytosol
Catalysed by: CBR_g49954 [endoplasmic reticulum membrane], sphinganine-1-phosphate aldolase activity (EC 4.1.2.27)
Where:
  SPAP = sphinganine 1-phosphate(1-)
  HXAL = hexadecanal
  PETA = O-phosphoethanolamine

Step 4: Formation of 3-ketosphinganine
Inputs: L-Ser [cytosol] + PALM-CoA [cytosol]
Outputs: 3-ketosphinganine [endoplasmic reticulum membrane] + CO2 [cytosol] + CoA-SH [cytosol]
Catalysed by: SPT [endoplasmic reticulum membrane], serine C-palmitoyltransferase activity (EC 2.3.1.50)
Where:
  L-Ser = L-serine zwitterion
  PALM-CoA = palmitoyl-CoA(4-)
  3-ketosphinganine = 3-dehydrosphinganine
  SPT = any of Homologues of SPT, CBR_g21746
  Homologues of SPT = any of CBR_g8908, CBR_g54204

Members (8): CBR_g21746, CBR_g34020, CBR_g39369, CBR_g48653, CBR_g49954, CBR_g50435, CBR_g54204, CBR_g8908